1-deoxy-D-xylulose 5-phosphate biosynthesis in Oryza meridionalis

Class: Metabolic intermediate biosynthesis. Proteins placed by automatic annotation (unreviewed entries).

Sub-pathway: 1-deoxy-D-xylulose 5-phosphate from D-glyceraldehyde 3-phosphate and pyruvate
Step 1 of 1: 1-deoxy-D-xylulose-5-phosphate synthase (EC 2.2.1.7). Genes: OMERI06G03100 (A0A0E0DWP6), OMERI07G03880 (A0A0E0E8A2)
  D-glyceraldehyde 3-phosphate + pyruvate + H(+) = 1-deoxy-D-xylulose 5-phosphate + CO2 [RHEA:12605]
